Protoheme biosynthesis in Limoniibacter endophyticus

Class: Porphyrin-containing compound metabolism. Proteins placed by automatic annotation (unreviewed entries).

Sub-pathway: protoheme from protoporphyrin-IX
Step 1 of 1: protoporphyrin ferrochelatase (EC 4.98.1.1); coproporphyrin ferrochelatase (EC 4.99.1.9). Genes: hemH (GCM10010136_05950, A0A8J3DLG1)
  heme b + 2 H(+) = protoporphyrin IX + Fe(2+) [RHEA:22584]
  Fe-coproporphyrin III + 2 H(+) = coproporphyrin III + Fe(2+) [RHEA:49572]
